Organism: Bifidobacterium bohemicum DSM 22767. Proteins placed by automatic annotation (unreviewed entries).

Sub-pathway: L-leucine from 3-methyl-2-oxobutanoate
Step 1 of 4: 2-isopropylmalate synthase (EC 2.3.3.13). Genes: leuA (BBOH_1535, A0A086ZE57)
  3-methyl-2-oxobutanoate + acetyl-CoA + H2O = (2S)-2-isopropylmalate + CoA + H(+) [RHEA:21524]
Step 2 of 4: 3-isopropylmalate dehydratase (EC 4.2.1.33). Genes: leuD (BBOH_0829, A0A086ZHM2), leuC (BBOH_0830, A0A086ZHM3)
  (2R,3S)-3-isopropylmalate = (2S)-2-isopropylmalate [RHEA:32287]
Step 3 of 4: 3-isopropylmalate dehydrogenase (EC 1.1.1.85). Genes: leuB (BBOH_0593, A0A086ZGZ1)
  (2R,3S)-3-isopropylmalate + NAD(+) = 4-methyl-2-oxopentanoate + CO2 + NADH [RHEA:32271]
Step 4 of 4: branched-chain-amino-acid transaminase (EC 2.6.1.42). Genes: BBOH_0221 (A0A086ZJP9)
  L-leucine + 2-oxoglutarate = 4-methyl-2-oxopentanoate + L-glutamate [RHEA:18321]
  L-valine + 2-oxoglutarate = 3-methyl-2-oxobutanoate + L-glutamate [RHEA:24813]
  L-isoleucine + 2-oxoglutarate = (S)-3-methyl-2-oxopentanoate + L-glutamate [RHEA:24801]

Pathway: L-leucine biosynthesis (amino-acid biosynthesis) in Bifidobacterium bohemicum DSM 22767.
